One subsystem of EMBL GEMs Shewanella mangrovi YQH10, a genome-scale metabolic model of Shewanella mangrovi YQH10: 4 reactions and 1 gene.
The model file names no subsystems; reactions are grouped by the subsystem or pathway that their identifiers have in BiGG, VMH, KEGG or MetaCyc, so a group may be only a fragment of its pathway.

reaction | equation | compartment | EC | gene rule | PMID
Acetyl CoA C acyltransferase  decanoyl CoA | Acetyl-CoA + Decanoyl CoA <-> 3-Oxododecanoyl-CoA + CoA | cytosol | 2.3.1.16 | - | -
Acetyl CoA C acyltransferase  dodecanoyl CoA | Acetyl-CoA + Dodecanoyl CoA n C120CoA <-> 3-Oxotetradecanoyl-CoA + CoA | cytosol | - | - | -
Acyl CoA dehydrogenase  decanoyl CoA | NAD+ + Decanoyl CoA <-> Trans-Dec-2-enoyl-CoA + H+ + NADH | cytosol | 1.1.1, 1.3.99.3 | WP_037440832.1 | -
Acyl CoA dehydrogenase  dodecanoyl CoA | NAD+ + Dodecanoyl CoA n C120CoA <-> H+ + NADH + Trans Dodec 2 enoyl CoA | cytosol | - | WP_037440832.1 | -

Subsystem: Lipids